Glycolysis in Candidatus Hoaglandella endobia

Class: Carbohydrate degradation. Proteins placed by automatic annotation (unreviewed entries).

Sub-pathway: D-glyceraldehyde 3-phosphate and glycerone phosphate from D-glucose
Step 2 of 4: glucose-6-phosphate isomerase (EC 5.3.1.9). Genes: pgi (TPER_HE00559, A0A143WUC3)
  alpha-D-glucose 6-phosphate = beta-D-fructose 6-phosphate [RHEA:11816]
Step 3 of 4: 6-phosphofructokinase (EC 2.7.1.11). Genes: pfkA (TPER_HE00506, A0A143WWX8)
  beta-D-fructose 6-phosphate + ATP = beta-D-fructose 1,6-bisphosphate + ADP + H(+) [RHEA:16109]
Step 4 of 4: fructose-bisphosphate aldolase (EC 4.1.2.13). Genes: fbaA (TPER_HE00427, A0A143WU02)
  beta-D-fructose 1,6-bisphosphate = D-glyceraldehyde 3-phosphate + dihydroxyacetone phosphate [RHEA:14729]

Sub-pathway: D-glyceraldehyde 3-phosphate from glycerone phosphate
Step 1 of 1: triose-phosphate isomerase (EC 5.3.1.1). Genes: tpiA (TPER_HE00507, A0A143WUK9)
  D-glyceraldehyde 3-phosphate = dihydroxyacetone phosphate [RHEA:18585]

Sub-pathway: pyruvate from D-glyceraldehyde 3-phosphate
Step 2 of 5: phosphoglycerate kinase (EC 2.7.2.3). Genes: pgk (TPER_HE00428, A0A143WUP3)
  (2R)-3-phosphoglycerate + ATP = (2R)-3-phospho-glyceroyl phosphate + ADP [RHEA:14801]
Step 3 of 5: phosphoglycerate mutase (2,3-diphosphoglycerate-dependent) (EC 5.4.2.11); phosphoglycerate mutase (2,3-diphosphoglycerate-independent) (EC 5.4.2.12). Genes: gpmA (TPER_HE00028, A0A143WT08)
  (2R)-2-phosphoglycerate = (2R)-3-phosphoglycerate [RHEA:15901]
Step 4 of 5: phosphopyruvate hydratase (EC 4.2.1.11). Genes: eno (TPER_HE00115, A0A143WT93)
  (2R)-2-phosphoglycerate = phosphoenolpyruvate + H2O [RHEA:10164]
Step 5 of 5: pyruvate kinase (EC 2.7.1.40). Genes: pykF (TPER_HE00237, A0A143WTZ8)
  pyruvate + ATP = phosphoenolpyruvate + ADP + H(+) [RHEA:18157]
